EMBL GEMs Aeromonas schubertii WL1483, a genome-scale metabolic model of Aeromonas schubertii WL1483: subsystems with one or two reactions
The model file names no subsystems; reactions are grouped by the subsystem or pathway that their identifiers have in BiGG, VMH, KEGG or MetaCyc, so a group may be only a fragment of its pathway.

- 4-Aminobutanal + H2O + NADP+ → 4-Aminobutanoate + 2 H+ + NADPH in the cytosol. 4-Aminobutyraldehyde:NAD+ oxidoreductase (EC 1.2.1.3), encoded by WP_060584428.1 or WP_060588271.1.
Subsystem: Urea cycle and metabolism of amino groups

- Acetyl-CoA + Dodecanoyl CoA n C120CoA ⇌ 3-Oxotetradecanoyl-CoA + CoA in the cytosol. Acetyl CoA C acyltransferase  dodecanoyl CoA, no gene assigned.
- NAD+ + Dodecanoyl CoA n C120CoA ⇌ H+ + NADH + Trans Dodec 2 enoyl CoA in the cytosol. Acyl CoA dehydrogenase  dodecanoyl CoA, encoded by WP_060586718.1.
Subsystem: Lipids

- (S)-2-Acetolactate + H+ → CO2 + R Acetoin in the cytosol. Acetolactate decarboxylase (EC 4.1.1.5), encoded by WP_050665821.1.
Subsystem: Carbohydrate Metabolism

- CoA + H2O → 2 H+ + Pantetheine 4'-phosphate + Adenosine 3',5'-bisphosphate in the cytosol. Acyl Carrier Protein Synthase (EC 3.6.1.-), encoded by WP_060586311.1.
Subsystem: Vitamins and Cofactor Biosynthesis

- ATP + CoA + Propionate (n-C3:0) → AMP + Propanoyl-CoA + Diphosphate in the cytosol. Acetyl-CoA synthase (propionate) (EC 6.2.1.17), encoded by WP_060583287.1.
- CoA + NAD+ + (S)-Methylmalonate semialdehyde → CO2 + NADH + Propanoyl-CoA in the cytosol. (S)-Methylmalonate semialdehyde:NAD+ oxidoreductase (CoA-propanoylating) (EC 1.2.1.27), encoded by WP_050668054.1 or WP_060586720.1.
Subsystem: Propanoate metabolism

- CoA + NAD+ + R Acetoin → Acetaldehyde + Acetyl-CoA + H+ + NADH in the cytosol. Acetoin dehydrogenase, no gene assigned.
Subsystem: Alternate Carbon, Butanediol Metabolism

- 5-amino-1-(5-phospho-D-ribosyl)imidazole + ATP + CO2 + H2O → 5-amino-1-(5-phospho-D-ribosyl)imidazole-4-carboxylate + ADP + 2 H+ + Phosphate in the cytosol. Phosphoribosylaminoimidazole carboxylase  ATP dependent, encoded by WP_060583573.1 and WP_060583576.1.
Subsystem: Purine metabolism (De novo)

- 5-amino-1-(5-phospho-D-ribosyl)imidazole + CO2 ⇌ 5-amino-1-(5-phospho-D-ribosyl)imidazole-4-carboxylate + H+ in the cytosol. Phosphoribosylaminoimidazole carboxylase (EC 4.1.1.21), encoded by WP_060583573.1 and WP_060583576.1.
Subsystem: IMP Biosynthesis

- D-Glyceraldehyde + H+ + NADPH → Glycerol + NADP+ in the cytosol. Alcohol dehydrogenase  glycerol  NADP (EC 1.1.1.72), encoded by WP_060585755.1.
- D-Glyceraldehyde + H2O + NAD+ → (R)-Glycerate + 2 H+ + NADH in the cytosol. D-Glyceraldehyde dehydrogenase (EC 1.2.1.3), encoded by WP_060584428.1 or WP_060588271.1.
Subsystem: Glycerolipid metabolism

- 199 H2O + Amylose (n=300 repeat units, alpha-1,4-glc) → 100 D-Glucose + 100 Maltose in the extracellular space. Amylose hydrolysis by alpha-1,4-amylase, encoded by WP_060583638.1.
Subsystem: Starch metabolism

- ATP [cytosol] + H2O [cytosol] + L-Arginine [extracellular space] → ADP [cytosol] + L-Arginine [cytosol] + H+ [cytosol] + Phosphate [cytosol]. L-arginine transport via ABC system (EC 3.6.3.21), encoded by WP_050665751.1 and WP_050665752.1 and WP_050665753.1 and WP_060583696.1.
- ATP [cytosol] + H2O [cytosol] + L-Threonine [extracellular space] → ADP [cytosol] + H+ [cytosol] + Phosphate [cytosol] + L-Threonine [cytosol]. L-threonine transport via ABC system, encoded by WP_050665635.1 and WP_050665636.1 and WP_060583306.1 and WP_060583308.1 and WP_060583310.1.
Subsystem: ATP-driven transport

- Betaine aldehyde + H2O + NADP+ → Glycine betaine + 2 H+ + NADPH in the cytosol. Betaine-aldehyde dehydrogenase (EC 1.2.1.8), no gene assigned.
Subsystem: Alternate Carbon and Nitrogen source, Amines and Polyamines Metabolism

- Phosphate + Cellobiose ⇌ D-Glucose 1-phosphate + D-Glucose in the cytosol. Cellobiose phosphorylase (EC 2.4.1.20), no gene assigned.
Subsystem: Cellulose Metabolism

- Choline + NAD+ → Betaine aldehyde + H+ + NADH in the cytosol. Choline dehydrogenase (EC 1.1.1.1), encoded by WP_060585099.1 or WP_082178011.1.
Subsystem: Other Amino Acid Metabolism

- CMP + CTP ⇌ 2 CDP in the cytosol. Adenylate kinase, encoded by WP_060586761.1.
- CTP + DCMP ⇌ CDP + DCDP in the cytosol. Adenylate kinase, encoded by WP_060586761.1.
Subsystem: Nucleotides

- GTP + 3 H2O → Formate + 2 H+ + Diphosphate + 2 5 Diamino 6 hydroxy 4 5 phosphoribosylamino pyrimidine in the cytosol. GTP cyclohydrolase II, encoded by WP_050665889.1 or WP_060584564.1.
- H+ + H2O + 2 5 Diamino 6 hydroxy 4 5 phosphoribosylamino pyrimidine → 5-Amino-6-(5'-phosphoribosylamino)uracil + Ammonium in the cytosol. Diaminohydroxyphosphoribosylaminopyrimidine deaminase, no gene assigned.
Subsystem: Riboflavin metabolism

- H+ + NADH + 6,7-Dihydrobiopterin → NAD+ + Tetrahydrobiopterin in the cytosol. 6,7-dihydropteridine reductase (EC 1.5.1.34), no gene assigned.
Subsystem: Tetrahydrobiopterin

- H2O + 2-Methylprop-2-enoyl-CoA → (S)-3-Hydroxyisobutyryl-CoA in the cytosol. 3-hydroxyacyl-CoA dehydratase (3-hydroxyisobutyryl-CoA) (mitochondria) (EC 4.2.1.17), no gene assigned.
Subsystem: Valine, leucine and isoleucine degradation

- Methanesulfonate + O2 + Flavin mononucleotide reduced → Formaldehyde + FMN + H+ + H2O + Sulfite in the cytosol. FmnRD dependent monooxygenase  methanesulfonate, no gene assigned.
- 4 H+ + 3 NADPH + Sulfite → 3 H2O + Hydrogen sulfide + 3 NADP+ in the cytosol. Sulfite reductase  NADPH2 (EC 1.8.1.2), encoded by WP_060583230.1.
Subsystem: Phosphate and sulfur

- 2 Flavodoxin semi oxidized + NADPH → 2 Flavodoxin reduced + H+ + NADP+ in the cytosol. Flavodoxin reductase (NADPH), encoded by (WP_050667074.1 and WP_060587291.1) or (WP_060583964.1 and WP_060587291.1).
Subsystem: Iron uptake and metabolism

- FMN + H+ + NADPH → NADP+ + Flavin mononucleotide reduced in the cytosol. FMN reductase  NADPH dependent, encoded by WP_050665884.1.
Subsystem: Membrane bioenergetics

- Glycolate + O2 → Glyoxylate + Hydrogen peroxide in the cytosol. Glycolate oxidase (EC 1.1.3.15), encoded by WP_060586681.1.
- Glyoxylate + H2O + NAD+ → 2 H+ + NADH + Oxalate in the cytosol. Glyoxylate oxidase, encoded by WP_060584428.1 or WP_060588271.1.
Subsystem: Glyoxylate and dicarboxylate metabolism

- ATP + (R)-Glycerate → 3-Phospho-D-glycerate + ADP + H+ in the cytosol. Glycerate kinase (EC 2.7.1.31), encoded by WP_060583835.1.
Subsystem: Glyoxylate Metabolism

- 1124 H2O + Glycogen (n=1500 repeat units) (glc alpha 1,4/6 glc) → 750 D-Glucose + 375 Maltose in the extracellular space. Glycogen hydrolysis by samylases, encoded by WP_060583638.1.
Subsystem: Glycogen Metabolism

- (R)-S-Lactoylglutathione ⇌ Reduced glutathione + Methylglyoxal in the cytosol. Glyoxalase I; Ni-dependent (EC 4.4.1.5), encoded by WP_060586555.1.
Subsystem: Calvin cycle/Pentose phosphate pathway

- 2 Reduced glutathione + Hydrogen peroxide → Oxidized glutathione + 2 H2O in the cytosol. Glutathione peridoxase (EC 1.11.1.9), encoded by WP_050665616.1 or WP_060583833.1.
Subsystem: Glutathione metabolism

- CO2 + H2O ⇌ H+ + Bicarbonate in the cytosol. HCO3 equilibration reaction (EC 4.2.1.1), encoded by WP_050666533.1 or WP_060583417.1 (can also be spontaneous).
Subsystem: Butanoate metabolism

- 2 H+ [cytosol] + H2 [cytosol] + Menaquinone 8 [cytosol] → Menaquinol 8 [cytosol] + 2 H+ [extracellular space]. Hydrogenase (menaquinone8: 2 protons), encoded by WP_060585757.1 and WP_060585767.1.
Subsystem: Energy Metabolism

- Isocitrate + NAD+ ⇌ 2-Oxoglutarate + CO2 + NADH in the cytosol. Isocitrate dehydrogenase (NAD) (EC 1.1.1.41), encoded by WP_060584628.1.
Subsystem: Citrate cycle (TCA cycle)

- H2O + Maltose → 2 D-Glucose in the cytosol. Alpha glucosidase (EC 3.2.1.20), encoded by WP_060583638.1.
Subsystem: Starch and sucrose metabolism

- 2-C-methyl-D-erythritol 2,4-cyclodiphosphate + H+ → 1-hydroxy-2-methyl-2-(E)-butenyl 4-diphosphate + H2O in the cytosol. 2C-methyl-D-erythritol 2,4 cyclodiphosphate dehydratase, encoded by WP_050664716.1.
Subsystem: Polyprenyl Metabolism

- D-Glucose 6-phosphate → 1D-myo-Inositol 1-phosphate in the cytosol. Myo Inositol 1 phosphate synthase (EC 5.5.1.4), no gene assigned.
Subsystem: Inositol phosphate metabolism

- CoA + Malonate semialdehyde + NAD+ → Acetyl-CoA + CO2 + NADH in the cytosol. Methylmalonate-semialdehyde dehydrogenase (malonic semialdehyde) (EC 1.2.1.27), encoded by WP_050668054.1.
Subsystem: Inositol Metabolism

- 4.5 H+ [cytosol] + NADH [cytosol] + Ubiquinone-8 [cytosol] → NAD+ [cytosol] + Ubiquinol-8 [cytosol] + 3.5 H+ [extracellular space]. NADH dehydrogenase (ubiquinone-8 & 3.5 protons) (EC 1.6.5.3), encoded by WP_005351836.1 and WP_050667376.1 and WP_050667377.1 and WP_050667379.1 and WP_060584094.1 and WP_060584096.1 and WP_060584098.1 and WP_060584100.1 and WP_060584106.1 and WP_060584108.1 and WP_060584110.1 and WP_082178025.1 and WP_082178026.1.
- H+ + NADPH + Succinyl-CoA ⇌ CoA + NADP+ + Succinic semialdehyde in the cytosol. Succinyl-coA reductase (NADPH) (EC 1.2.1.76), encoded by WP_060584468.1.
Subsystem: Oxidoreduction of electron transfer metabolites

- H+ + Ammonia ⇌ Ammonium in the cytosol. Ammomnium proton dissociation, spontaneous (no gene).
Subsystem: Other

- ATP + H2O → ADP + H+ + Phosphate in the cytosol. Nucleoside-triphosphatase (ATP) (EC 3.6.4.9), encoded by WP_060584211.1 or WP_060584727.1 or WP_060585123.1 or WP_082634901.1.
- ATP + H2O → ADP + H+ + Phosphate in the cytosol. ATP maintenance requirement (EC 3.6.1.15, 3.6.1.3, 3.6.1.5), spontaneous (no gene).
Subsystem: Biomass and maintenance functions

- Nitrate + Reduced thioredoxin → H2O + Nitrite + Oxidized thioredoxin in the cytosol. NTRARz, encoded by WP_050664633.1.
Subsystem: Nitrite metabolism

- DTDP-L-rhamnose + Undecaprenyl diphospho N-acetyl-glucosamine → DTDP + H+ + Rhamanosyl-N-acetylglucosamyl-undecaprenyl diphosphate in the cytosol. Rhamnosyltransferase (LPS O16 antigen biosynthesis), no gene assigned.
Subsystem: Arabinogalactan biosynthesis

- Phenylacetic acid [extracellular space] ⇌ Phenylacetic acid [periplasm]. Phenylacetic acid transport via outer membrane porin, encoded by WP_050665187.1 or WP_050666295.1 or WP_060583440.1 or WP_060587594.1.
Subsystem: Aromatic Acid Breakdown

- O2 + L-Phenylalanine + Tetrahydrobiopterin → H2O + L-Tyrosine + 6,7-Dihydrobiopterin in the cytosol. L-Phenylalanine,tetrahydrobiopterin:oxygen oxidoreductase (4-hydroxylating) Phenylalanine, tyrosine and tryptophan biosynthesis EC:1.14.16.1, encoded by WP_060586453.1.
Subsystem: Homogentisate Pathway

- ATP + Diphosphate → ADP + Inorganic triphosphate in the cytosol. Polyphosphate kinase, encoded by WP_060585471.1.
- ATP + Phosphate → ADP + Diphosphate in the cytosol. Polyphosphate kinase, encoded by WP_060585471.1.
Subsystem: Respiration

- H+ [extracellular space] + Phenylpropanoate [extracellular space] ⇌ H+ [cytosol] + Phenylpropanoate [cytosol]. 3-phenylpropionate transport via proton symport, reversible, encoded by WP_060587169.1.
Subsystem: Putative Transporters

- O2 + Pyridoxine → Hydrogen peroxide + Pyridoxal in the cytosol. Pyridoxine oxidase (EC 1.4.3.5), encoded by WP_060587578.1.
Subsystem: Vitamin B6 metabolism

- H2O + Raffinose → D-Fructose + Melibiose in the periplasm. Raffinose hydrolase (EC 3.2.1.26), no gene assigned.
Subsystem: Alternate Carbon source

- 4 H+ + Succinyl-CoA + Benzoate ⇌ Succinate + Benzoyl-CoA in the cytosol. Succinyl:benzoate CoA transferase, encoded by WP_082177867.1.
- 4-Hydroxybenzoate + Succinyl-CoA ⇌ Succinate + 4 hydroxybenoyl CoA in the cytosol. Succinyl:4-hydroxybenzoate CoA transferase, encoded by WP_082177867.1.
Subsystem: Aromatic Compound degradation

- ATP [cytosol] + H2O [cytosol] + Succinate [extracellular space] → ADP [cytosol] + H+ [cytosol] + Phosphate [cytosol] + Succinate [cytosol]. Succinate transport via ABC system, encoded by WP_050665210.1.
Subsystem: SUCC transport

- Succinate [cytosol] + Fumarate [extracellular space] ⇌ Fumarate [cytosol] + Succinate [extracellular space]. Succinate:fumarate antiporter, encoded by WP_060584734.1 or WP_060586047.1.
Subsystem: FUM transport

- 8 H+ + Sulfite + 6 Reduced ferredoxin → 3 H2O + Hydrogen sulfide + 6 Oxidized ferredoxin in the cytosol. Ferredoxin-sulfite reductase (EC 1.8.7.1), no gene assigned.
Subsystem: Sulfur Cysteine and methionine metabolism

- Hydrogen peroxide + Reduced thioredoxin → 2 H2O + Oxidized thioredoxin in the cytosol. Hydrogen peroxide reductase (thioredoxin) (EC 1.11.1.16), encoded by (WP_005349340.1 and WP_050666844.1) or (WP_050666844.1 and WP_060586202.1).
Subsystem: Cofactor and Prosthetic Group Metabolism

- DUMP + Reduced FMN + 5,10-Methylenetetrahydrofolate → DTMP + FMN + 5,6,7,8-Tetrahydrofolate in the cytosol. TMDSf (EC 2.1.1.45), no gene assigned.
Subsystem: Nucleotide interconversion

- H2O + Thiamin → 4-Amino-5-hydroxymethyl-2-methylpyrimidine + 4-Methyl-5-(2-hydroxyethyl)-thiazole + H+ in the cytosol. Thiaminase (EC 3.5.99.2), no gene assigned.
Subsystem: Thiamine metabolism

- 2-Oxoglutarate + L-Tryptophan ⇌ L-Glutamate + Indolepyruvate in the cytosol. Tryptophan transaminase (EC 2.6.1.27), encoded by WP_060583660.1 or WP_060585825.1 or WP_060587233.1 or WP_082634753.1.
Subsystem: Tryptophan metabolism